Organism: Plectonema cf. radiosum LEGE 06105. Proteins placed by automatic annotation (unreviewed entries).

Other members. Genes: treZ (IQ247_23920, A0A8J7F7P7), IQ247_25925 (A0A8J7JVQ0)

Pathway: trehalose biosynthesis (glycan biosynthesis) in Plectonema cf. radiosum LEGE 06105.
